L-isoleucine biosynthesis in Paucihalobacter ruber

Class: Amino-acid biosynthesis. Proteins placed by automatic annotation (unreviewed entries).

Sub-pathway: 2-oxobutanoate from L-threonine
Step 1 of 1: threonine ammonia-lyase (EC 4.3.1.19). Genes: ilvA (FJ651_11775, A0A506PHC9)
  L-threonine = 2-oxobutanoate + NH4(+) [RHEA:22108]

Sub-pathway: L-isoleucine from 2-oxobutanoate
Step 1 of 4: acetolactate synthase (EC 2.2.1.6). Genes: ilvB (FJ651_11750, A0A506PH74), ilvN (FJ651_11755, A0A506PL25)
  2 pyruvate + H(+) = (2S)-2-acetolactate + CO2 [RHEA:25249]
Step 3 of 4: dihydroxy-acid dehydratase (EC 4.2.1.9). Genes: ilvD (FJ651_11745, A0A506PHG0)
  (2R,3R)-2,3-dihydroxy-3-methylpentanoate = (S)-3-methyl-2-oxopentanoate + H2O [RHEA:27694]
  (2R)-2,3-dihydroxy-3-methylbutanoate = 3-methyl-2-oxobutanoate + H2O [RHEA:24809]
Step 4 of 4: branched-chain-amino-acid transaminase (EC 2.6.1.42). Genes: FJ651_14440 (A0A506PDU5), FJ651_07680 (A0A506PPD5)
  L-leucine + 2-oxoglutarate = 4-methyl-2-oxopentanoate + L-glutamate [RHEA:18321]
  L-valine + 2-oxoglutarate = 3-methyl-2-oxobutanoate + L-glutamate [RHEA:24813]
  L-isoleucine + 2-oxoglutarate = (S)-3-methyl-2-oxopentanoate + L-glutamate [RHEA:24801]

Not placed at a step:
Other members. Genes: ilvC (FJ651_11770, A0A506PGJ3)
